Alpha-ribazole biosynthesis in Sphingomonas jatrophae

Class: Nucleoside biosynthesis. Proteins placed by automatic annotation (unreviewed entries).

Sub-pathway: alpha-ribazole from 5,6-dimethylbenzimidazole
Step 1 of 2: nicotinate-nucleotide--dimethylbenzimidazole phosphoribosyltransferase (EC 2.4.2.21). Genes: cobT (SAMN05192580_3853, A0A1I6MBY1)
  5,6-dimethylbenzimidazole + nicotinate beta-D-ribonucleotide = alpha-ribazole 5'-phosphate + nicotinate + H(+) [RHEA:11196]
